L-arginine biosynthesis I (via L-ornithine)

Organism: Zea mays B97
Source: MaizeGDB_E2P2_B97 E2P2 pathway table (computationally predicted pathway/genome database)

Identifier: ARGSYN-PWY
Pathway class: L-arginine Biosynthesis
Sub-pathways: L-ornithine biosynthesis I
Linked pathways: L-glutamate -> L-glutamate Biosynthesis; L-aspartate -> L-aspartate biosynthesis
Evidence in the reference record: computational

Summary (from the reference record of this pathway):
In bacteria, fungi and plants, arginine is synthesized from ornithine. Ornithine can be formed either from the liner pathway (depicted here), or from the cyclic pathway (arginine biosynthesis II (acetyl cycle)). In the linear pathway, acetylornithine deacetylase (NAOD) is required for releasing ornithine from acetylornithine. NAOD activity has not been reported in plants. In the cyclic pathway, acetylornithine:N-acetylglutamate actyltransferase is required for releasing ornithine from acetylornithine. Arabidopsis homologs have been identified for catalyzing each of the steps in arginine biosynthesis. Yet, none has been demonstrated with enzyme activity experimentally.

Reaction steps:
1. 2 ATP + L-glutamine + hydrogen carbonate + H2O => L-glutamate + carbamoyl phosphate + 2 ADP + phosphate + 2 H+ (EC 6.3.5.5; CARBPSYN-RXN)
   enzyme: carbamoyl-phosphate synthase (glutamine-hydrolyzing), encoded by Zm00018ab165450, Zm00018ab195910, Zm00018ab262190, Zm00018ab374620
[L-ornithine biosynthesis I]
2. acetyl-CoA + L-glutamate => N-acetyl-L-glutamate + coenzyme A + H+ (EC 2.3.1.1; N-ACETYLTRANSFER-RXN)
   enzyme: amino-acid N-acetyltransferase, encoded by Zm00018ab013300, Zm00018ab092680, Zm00018ab166450, Zm00018ab341520, Zm00018ab371510, Zm00018ab423490
3. N-acetyl-L-glutamate + ATP => N-acetylglutamyl-phosphate + ADP (EC 2.7.2.8; ACETYLGLUTKIN-RXN)
   enzyme: acetylglutamate kinase, encoded by Zm00018ab076590, Zm00018ab193680
4. H+ + N-acetylglutamyl-phosphate + NADPH => N-acetyl-L-glutamate 5-semialdehyde + NADP+ + phosphate (EC 1.2.1.38; N-ACETYLGLUTPREDUCT-RXN)
   enzyme: N-acetyl-gamma-glutamyl-phosphate reductase, encoded by Zm00018ab053940
5. L-glutamate + N-acetyl-L-glutamate 5-semialdehyde <=> N-acetyl-L-ornithine + 2-oxoglutarate (EC 2.6.1.11; ACETYLORNTRANSAM-RXN)
   enzyme: acetylornithine transaminase, encoded by Zm00018ab277770, Zm00018ab277810
6. N-acetyl-L-ornithine + H2O => L-ornithine + acetate (EC 3.5.1.16; ACETYLORNDEACET-RXN)
   enzyme: acetylornithine deacetylase, encoded by Zm00018ab261140
7. L-ornithine + carbamoyl phosphate <=> H+ + L-citrulline + phosphate (EC 2.1.3.3; ORNCARBAMTRANSFER-RXN)
   enzyme: ornithine carbamoyltransferase, encoded by Zm00018ab101370, Zm00018ab101380, Zm00018ab167270, Zm00018ab195660, Zm00018ab261970, Zm00018ab422090, Zm00018ab424770, Zm00018ab439810, Zm00018ab439830
   follows step 1
8. L-aspartate + L-citrulline + ATP => H+ + L-arginino-succinate + diphosphate + AMP (EC 6.3.4.5; ARGSUCCINSYN-RXN)
   enzyme: argininosuccinate synthase, encoded by Zm00018ab431450
9. L-arginino-succinate => L-arginine + fumarate (EC 4.3.2.1; ARGSUCCINLYA-RXN)
   enzyme: argininosuccinate lyase, encoded by Zm00018ab414960

Genes (27): Zm00018ab165450, Zm00018ab195910, Zm00018ab262190, Zm00018ab374620, Zm00018ab013300, Zm00018ab092680, Zm00018ab166450, Zm00018ab341520, Zm00018ab371510, Zm00018ab423490, Zm00018ab076590, Zm00018ab193680, Zm00018ab053940, Zm00018ab277770, Zm00018ab277810, Zm00018ab261140, Zm00018ab101370, Zm00018ab101380, Zm00018ab167270, Zm00018ab195660, Zm00018ab261970, Zm00018ab422090, Zm00018ab424770, Zm00018ab439810, Zm00018ab439830, Zm00018ab431450, Zm00018ab414960
